Glycogen biosynthesis in Slackia heliotrinireducens DSM 20476

Class: Glycan biosynthesis. Proteins placed by automatic annotation (unreviewed entries).

Member: glucose-1-phosphate adenylyltransferase (EC 2.7.7.27). Genes: glgC (Shel_17060, C7N740)
  alpha-D-glucose 1-phosphate + ATP + H(+) = ADP-alpha-D-glucose + diphosphate [RHEA:12120]
Member: starch synthase (EC 2.4.1.21). Genes: glgA (Shel_17040, C7N738)
  [(1->4)-alpha-D-glucosyl](n) + ADP-alpha-D-glucose = [(1->4)-alpha-D-glucosyl](n+1) + ADP + H(+) [RHEA:18189]
Other members. Genes: glgB (Shel_17070, C7N741)
